Organism: Sanguibacter gelidistatuariae. Proteins placed by automatic annotation (unreviewed entries).

Member: apolipoprotein N-acyltransferase (EC 2.3.1.269). Genes: lnt (SAMN05216410_1323, A0A1G6JF69)
  N-terminal S-1,2-diacyl-sn-glyceryl-L-cysteinyl-[lipoprotein] + a glycerophospholipid = N-acyl-S-1,2-diacyl-sn-glyceryl-L-cysteinyl-[lipoprotein] + a 2-acyl-sn-glycero-3-phospholipid + H(+) [RHEA:48228]

Pathway: lipoprotein biosynthesis (N-acyl transfer) (protein modification) in Sanguibacter gelidistatuariae.
